Pantothenate/CoA biosynthesis in Candidatus Roizmanbacteria bacterium

Genome GCA_016700135.1 (Other_Bacteria); 5 of 13 orthologous groups present.

- GadA, Aspartate 1-decarboxylase (COG0076; EC 4.1.1.11): IPM65_02380 (QQS44423.1, 745 aa)
- PanC, Pantothenate synthetase (pantoate--beta-alanine ligase, AMP-forming) (COG0414; EC 6.3.2.1): IPM65_02615 (QQS44465.1, 281 aa)
- CoaBC, Phosphopantothenoylcysteine synthetase (COG0452; EC 4.1.1.36;EC 6.3.2.5): IPM65_07645 (QQS43977.1, 399 aa)
- CAB4, Phosphopantetheine adenylyltransferase (COG1019; EC 2.7.7.3): IPM65_03600 (QQS44656.1, 335 aa)
- CoaE, Dephospho-CoA kinase (COG0237; EC 2.7.1.24): IPM65_07475 (QQS43943.1, 374 aa)
Not found in this genome: PanB (COG0413), PanE (COG1893), PanD (COG0853), aPPS (COG1701), CoaA (COG1072), PanK (COG5146), PoK (COG1829), CoaD (COG0669)
